# Methane metabolism - Desulfovibrio aminophilus
KEGG pathway dami00680
Organism: Desulfovibrio aminophilus (Prokaryotes > Bacteria > Thermodesulfobacteriota > Desulfovibrio)
Derived from the reference map by orthology, which does not show that the pathway is active here.
Only part of this genome's gene assignments is listed here.
Class: Metabolism > Energy metabolism

Methane is metabolized principally by methanotrophs and methanogens in the global carbon cycle. Methanotrophs consume methane as the only source of carbon, while methanogens produce methane as a metabolic byproduct. Methylotrophs, which are microorganisms that can obtain energy for growth by oxidizing one-carbon compounds, such as methanol and methane, are situated between methanotrophs and methanogens. Methanogens can obtain energy for growth by converting a limited number of substrates to methane under anaerobic conditions. Three types of methanogenic pathways are known: CO2 to methane, methanol to methane, and acetate to methane. Methanogens use 2-mercaptoethanesulfonate (CoM; coenzyme M) as the terminal methyl carrier in methanogenesis and have four enzymes for CoM biosynthesis. Coenzyme B-Coenzyme M heterodisulfide reductase (Hdr), requiring for the final reaction steps of methanogenic pathway, is divided into two types: cytoplasmic HdrABC in most methanogens and membrane-bound HdrED in Methanosarcina species. In methanotrophs and methyltrophs methane is oxidized to form formaldehyde, which is at the diverging point for further oxidation to CO2 for energy source and assimilation for biosynthesis. There are three pathways that convert formaldehyde to C2 or C3 compounds: serine pathway, ribulose monophosphate pathway, and xylulose monophosphate pathway. The first two pathways are found in prokaryotes and the third is found in yeast. As a special case of methylotrophs, various amines can be used as carbon sources in trimethylamine metabolism.

## Reactions
- Glycerone phosphate <=> D-Fructose 1,6-bisphosphate. D-Fructose 1,6-bisphosphate <=> Glycerone phosphate + D-Glyceraldehyde 3-phosphate (R01068, EC 4.1.2.13). Catalysed by fructose-bisphosphate aldolase, class II: fba (ACEB74_01575).
- 2-Phospho-D-glycerate <=> 3-Phospho-D-glycerate (R01518, EC 5.4.2.11). Catalysed by 2,3-bisphosphoglycerate-dependent phosphoglycerate mutase: gpmA (ACEB74_04470).
